L-leucine biosynthesis in Flavobacterium xinjiangense

Class: Amino-acid biosynthesis. Proteins placed by automatic annotation (unreviewed entries).

Sub-pathway: L-leucine from 3-methyl-2-oxobutanoate
Step 2 of 4: 3-isopropylmalate dehydratase (EC 4.2.1.33). Genes: leuC (SAMN05216269_102150, A0A1M7FGN0), SAMN05216269_102149 (A0A1M7FHC4)
  (2R,3S)-3-isopropylmalate = (2S)-2-isopropylmalate [RHEA:32287]
Step 3 of 4: 3-isopropylmalate dehydrogenase (EC 1.1.1.85). Genes: leuB (SAMN05216269_102147, A0A1M7FG73), leuB (SAMN05216269_106181, A0A1M7L4P0)
  (2R,3S)-3-isopropylmalate + NAD(+) = 4-methyl-2-oxopentanoate + CO2 + NADH [RHEA:32271]
Step 4 of 4: branched-chain-amino-acid transaminase (EC 2.6.1.42). Genes: SAMN05216269_105156 (A0A1M7K1R3)
  L-leucine + 2-oxoglutarate = 4-methyl-2-oxopentanoate + L-glutamate [RHEA:18321]
  L-valine + 2-oxoglutarate = 3-methyl-2-oxobutanoate + L-glutamate [RHEA:24813]
  L-isoleucine + 2-oxoglutarate = (S)-3-methyl-2-oxopentanoate + L-glutamate [RHEA:24801]
